Pathway: Cytoskeleton in muscle cells - Lolium perenne (perennial ryegrass)
KEGG pathway lper04820
Organism: Lolium perenne (perennial ryegrass) (Eukaryotes > Plants > Monocots > Grass family)
The steps and any description are KEGG's general ones. This genome's genes are matched to them by orthology.
Class: Cellular Processes > Cell motility

Genes
127311562: probable AMP deaminase isoform X1 [K01490; EC 3.5.4.6]
127331359: probable AMP deaminase [K01490; EC 3.5.4.6]
127296093: cytosolic enolase 3 [K01689; EC 4.2.1.11]
127296412: enolase isoform X1 [K01689; EC 4.2.1.11]
127301192: enolase 1, chloroplastic [K01689; EC 4.2.1.11]
127311406: enolase 1 [K01689; EC 4.2.1.11]
139829735: enolase-like [K01689; EC 4.2.1.11]
127331621: F-actin-capping protein subunit alpha [K10364]
127332306: F-actin-capping protein subunit beta isoform X1 [K10365]
